# Nucleotide metabolism > purines > salvage pathway > adenine phosphoribosyltransferase

Organism: Calamus simplicifolius
Source: MapMan bin assignment (PLAZA 5.0)

Genes assigned to this bin (6):
CALSI_Maker00013506, CALSI_Maker00008088, CALSI_Maker00050893, CALSI_Maker00000104, CALSI_Maker00029832, CALSI_Maker00049752

Identifier: 6.1.3.1
Parent bin: Nucleotide metabolism > purines > salvage pathway
